Chromatin organisation > nucleosome remodeling > SWI/SNF chromatin remodeling complexes > core modules > component ARP7
Utricularia gibba, MapMan bin assignment (PLAZA 5.0)

Identifier: 12.4.1.1.4
Parent bin: Chromatin organisation > nucleosome remodeling > SWI/SNF chromatin remodeling complexes > core modules

Genes assigned to this bin (1):
- unitig_0.g2411
